Cysteine Metabolism in Flavobacterium urocaniciphilum DSM 27078
Subsystem of EMBL GEMs Flavobacterium urocaniciphilum DSM 27078, a genome-scale metabolic model of Flavobacterium urocaniciphilum DSM 27078. It holds 13 reactions and 16 genes.
The model file names no subsystems; reactions are grouped by the subsystem or pathway that their identifiers have in BiGG, VMH, KEGG or MetaCyc, so a group may be only a fragment of its pathway.

1. Alanyl aminopeptidase (cys-gly) (AMPTASECG), EC 3.4.13.18
   Cys-Gly + H2O → L-Cysteine + Glycine  (cytosol)
   Genes: WP_091464559.1 or WP_091465277.1

2. Cysteine synthase  Thiosulfate (AHSERL4), EC 2.5.1.47, 2.5.1.49, 4.2.99.8
   O-Acetyl-L-serine + Reduced thioredoxin + Thiosulfate ⇌ Acetate + L-Cysteine + H+ + Sulfite + Oxidized thioredoxin  (cytosol)
   Genes: WP_091467820.1

3. Cysteine Desulfhydrase (CYSDS), EC 4.4.1.8
   L-Cysteine + H2O → Hydrogen sulfide + Ammonium + Pyruvate  (cytosol)
   Genes: WP_091466406.1 or WP_091469654.1

4. Cysteine synthase (CYSS), EC 2.5.1.65
   O-Acetyl-L-serine + Hydrogen sulfide → Acetate + L-Cysteine + H+  (cytosol)
   Genes: WP_091467820.1

5. Cysteine desulfurase (CYSDSF)
   L-Cysteine → L-Alanine + Sulfur  (cytosol)
   Genes: WP_091465277.1

6. Cysteine synthase (CYSS_2), EC 2.5.1.47, 2.5.1.65
   O-Acetyl-L-serine + Hydrogen sulfide → Acetate + L-Cysteine  (cytosol)
   Genes: WP_091467820.1

7. Sulfite reductase  NADPH2 (SULR), EC 1.8.1.2
   5 H+ + 3 NADPH + Sulfite → 3 H2O + Hydrogen sulfide + 3 NADP+  (cytosol)
   Genes: WP_091467813.1 and WP_091467816.1

8. Sulfate adenyltransferase (SADT2), EC 2.7.7.4
   ATP + GTP + H2O + Sulfate → Adenosine 5'-phosphosulfate + GDP + Phosphate + Diphosphate  (cytosol)
   Genes: WP_091466472.1 or (WP_091467826.1 and WP_091467828.1)

9. Adenylyl-sulfate kinase (ADSK), EC 2.7.1.25
   Adenosine 5'-phosphosulfate + ATP → ADP + H+ + 3'-Phosphoadenylyl sulfate  (cytosol)
   Genes: WP_091463465.1 or (WP_091467826.1 and WP_091467828.1)

10. Phosphoadenylyl-sulfate reductase (thioredoxin) (PAPSR), EC 1.8.4.8
   3'-Phosphoadenylyl sulfate + Reduced thioredoxin → 2 H+ + Adenosine 3',5'-bisphosphate + Sulfite + Oxidized thioredoxin  (cytosol)
   Genes: WP_091465911.1

11. 3',5'-bisphosphate nucleotidase (BPNT), EC 3.1.3.7
   H2O + Adenosine 3',5'-bisphosphate → AMP + Phosphate  (cytosol)
   Genes: WP_091467938.1

12. Serine O-acetyltransferase (SERAT), EC 2.3.1.30
   Acetyl-CoA + L-Serine ⇌ O-Acetyl-L-serine + CoA  (cytosol)
   Genes: WP_091463584.1 or WP_091463592.1 or WP_091467823.1

13. O-acetyl-L-serine sulfhydrylase (SLCYSS), EC 2.5.1.47
   O-Acetyl-L-serine + Thiosulfate → Acetate + S-Sulfo-L-cysteine  (cytosol)
   Genes: WP_091467820.1